External stimuli response > salinity > gibberellin-abscisic acid signalling pathways crosstalk > ubiquitin protein ligase (XERICO)
Olea europaea, MapMan bin assignment (PLAZA 5.0)

Identifier: 26.6.2.2
Parent bin: External stimuli response > salinity > gibberellin-abscisic acid signalling pathways crosstalk

Genes assigned to this bin (4):
Oeu021817.1 Oeu040450.1 Oeu056860.1 Oeu036993.1
